Coenzyme metabolism > chlorophyll metabolism > chlorophyll biosynthesis > chlorophyll synthase (CHLG)
Cardamine hirsuta, MapMan bin assignment (PLAZA 5.0)

Identifier: 7.13.1.5
Parent bin: Coenzyme metabolism > chlorophyll metabolism > chlorophyll biosynthesis

Genes assigned to this bin (1):
- CARHR161450
